Purine metabolism - Mycolicibacterium vanbaalenii
KEGG pathway mva00230
Organism: Mycolicibacterium vanbaalenii (Prokaryotes > Bacteria > Actinomycetota > Mycolicibacterium)
The steps and any description are KEGG's general ones. This genome's genes are matched to them by orthology.
Class: Metabolism > Nucleotide metabolism

## De novo purine biosynthesis, PRPP + glutamine => IMP (module M00048, complete in this genome)
(1) 5-Phospho-alpha-D-ribose 1-diphosphate + L-Glutamine => 5-Phosphoribosylamine. 5-Phosphoribosylamine + Diphosphate + L-Glutamate <=> L-Glutamine + 5-Phospho-alpha-D-ribose 1-diphosphate + H2O (R01072, EC 2.4.2.14). Catalysed by amidophosphoribosyltransferase: Mvan_5114.
(2) 5-Phosphoribosylamine => 5'-Phosphoribosylglycinamide. ATP + 5-Phosphoribosylamine + Glycine <=> ADP + Orthophosphate + 5'-Phosphoribosylglycinamide (R04144, EC 6.3.4.13). Catalysed by phosphoribosylamine---glycine ligase: Mvan_5150.
(3) 5'-Phosphoribosylglycinamide => 5'-Phosphoribosyl-N-formylglycinamide. 10-Formyltetrahydrofolate + 5'-Phosphoribosylglycinamide <=> Tetrahydrofolate + 5'-Phosphoribosyl-N-formylglycinamide (R04325, EC 2.1.2.2). Catalysed by phosphoribosylglycinamide formyltransferase 1: Mvan_4857. Alternatively: Formate + ATP + 5'-Phosphoribosylglycinamide <=> ADP + Orthophosphate + 5'-Phosphoribosyl-N-formylglycinamide (R06974, EC 6.3.1.21). Catalysed by phosphoribosylglycinamide formyltransferase 2: Mvan_0685, Mvan_4678.
(4) 5'-Phosphoribosyl-N-formylglycinamide => 2-(Formamido)-N1-(5'-phosphoribosyl)acetamidine. ATP + 5'-Phosphoribosyl-N-formylglycinamide + L-Glutamine + H2O <=> ADP + Orthophosphate + 2-(Formamido)-N1-(5'-phosphoribosyl)acetamidine + L-Glutamate (R04463, EC 6.3.5.3). Catalysed by phosphoribosylformylglycinamidine synthase subunit PurS: Mvan_5129; phosphoribosylformylglycinamidine synthase subunit PurQ / glutaminase: Mvan_5128; phosphoribosylformylglycinamidine synthase subunit PurL: Mvan_5119.
(5) 2-(Formamido)-N1-(5'-phosphoribosyl)acetamidine => Aminoimidazole ribotide. ATP + 2-(Formamido)-N1-(5'-phosphoribosyl)acetamidine <=> ADP + Orthophosphate + Aminoimidazole ribotide (R04208, EC 6.3.3.1). Catalysed by phosphoribosylformylglycinamidine cyclo-ligase: Mvan_5111.
(6) Aminoimidazole ribotide => 5-Carboxyamino-1-(5-phospho-D-ribosyl)imidazole. ATP + Aminoimidazole ribotide + HCO3- <=> ADP + Orthophosphate + 5-Carboxyamino-1-(5-phospho-D-ribosyl)imidazole (R07404, EC 6.3.4.18). Catalysed by 5-(carboxyamino)imidazole ribonucleotide synthase: Mvan_1713.
(7) 5-Carboxyamino-1-(5-phospho-D-ribosyl)imidazole <=> 1-(5-Phospho-D-ribosyl)-5-amino-4-imidazolecarboxylate (R07405, EC 5.4.99.18). Catalysed by 5-(carboxyamino)imidazole ribonucleotide mutase: Mvan_1714.
(8) 1-(5-Phospho-D-ribosyl)-5-amino-4-imidazolecarboxylate <=> 1-(5'-Phosphoribosyl)-5-amino-4-(N-succinocarboxamide)-imidazole. ATP + 1-(5-Phospho-D-ribosyl)-5-amino-4-imidazolecarboxylate + L-Aspartate <=> ADP + Orthophosphate + 1-(5'-Phosphoribosyl)-5-amino-4-(N-succinocarboxamide)-imidazole (R04591, EC 6.3.2.6). Catalysed by phosphoribosylaminoimidazole-succinocarboxamide synthase: Mvan_5138.
(9) 1-(5'-Phosphoribosyl)-5-amino-4-(N-succinocarboxamide)-imidazole <=> 1-(5'-Phosphoribosyl)-5-amino-4-imidazolecarboxamide. 1-(5'-Phosphoribosyl)-5-amino-4-(N-succinocarboxamide)-imidazole <=> Fumarate + 1-(5'-Phosphoribosyl)-5-amino-4-imidazolecarboxamide (R04559, EC 4.3.2.2). Catalysed by adenylosuccinate lyase: Mvan_5145.
(10) 1-(5'-Phosphoribosyl)-5-amino-4-imidazolecarboxamide => 1-(5'-Phosphoribosyl)-5-formamido-4-imidazolecarboxamide. 10-Formyltetrahydrofolate + 1-(5'-Phosphoribosyl)-5-amino-4-imidazolecarboxamide <=> Tetrahydrofolate + 1-(5'-Phosphoribosyl)-5-formamido-4-imidazolecarboxamide (R04560, EC 2.1.2.3). Catalysed by phosphoribosylaminoimidazolecarboxamide formyltransferase / IMP cyclohydrolase: Mvan_4856.
(11) 1-(5'-Phosphoribosyl)-5-formamido-4-imidazolecarboxamide <=> IMP. IMP + H2O <=> 1-(5'-Phosphoribosyl)-5-formamido-4-imidazolecarboxamide (R01127, EC 3.5.4.10). Catalysed by phosphoribosylaminoimidazolecarboxamide formyltransferase / IMP cyclohydrolase: Mvan_4856.

## Purine degradation, xanthine => urea (module M00546, complete in this genome)
(1) Xanthine => Urate. Xanthine + NAD+ + H2O <=> Urate + NADH + H+ (R02103, EC 1.17.1.4). Catalysed by xanthine dehydrogenase YagR molybdenum-binding subunit: Mvan_2075; xanthine dehydrogenase YagS FAD-binding subunit: Mvan_2077; xanthine dehydrogenase YagT iron-sulfur-binding subunit: Mvan_2076.
(2) Urate => 5-Hydroxyisourate. Urate + NADH + H+ + Oxygen <=> 5-Hydroxyisourate + NAD+ + H2O (R09514, EC 1.14.13.113). Catalysed by FAD-dependent urate hydroxylase: Mvan_5278; FAD-dependent urate hydroxylase: Mvan_3152.
(3) 5-Hydroxyisourate => 5-Hydroxy-2-oxo-4-ureido-2,5-dihydro-1H-imidazole-5-carboxylate. 5-Hydroxyisourate + H2O <=> 5-Hydroxy-2-oxo-4-ureido-2,5-dihydro-1H-imidazole-5-carboxylate (R06601, EC 3.5.2.17). Catalysed by 5-hydroxyisourate hydrolase: Mvan_5277.
(4) 5-Hydroxy-2-oxo-4-ureido-2,5-dihydro-1H-imidazole-5-carboxylate => (S)-Allantoin. 5-Hydroxy-2-oxo-4-ureido-2,5-dihydro-1H-imidazole-5-carboxylate <=> (S)-Allantoin + CO2 (R06604, EC 4.1.1.97). Catalysed by 2-oxo-4-hydroxy-4-carboxy-5-ureidoimidazoline decarboxylase: Mvan_5276, Mvan_5382.
(5) (S)-Allantoin <=> Allantoate. (S)-Allantoin + H2O <=> Allantoate (R02425, EC 3.5.2.5). Catalysed by allantoinase: Mvan_0934.
(6) Allantoate <=> Urea. Allantoate + H2O <=> (S)-Ureidoglycolate + Urea (R02422, EC 3.5.3.4). Catalysed by allantoicase: Mvan_0935.

## Adenine ribonucleotide degradation, AMP => Urate (module M00958, complete in this genome)
(1) AMP => IMP. Reaction R00181. No gene is listed for this step.
(2) IMP => Inosine. IMP + H2O <=> Inosine + Orthophosphate (R01126, EC 3.1.3.5). Catalysed by 5'-nucleotidase: Mvan_2196.
(3) From the substrate of step 1: AMP => Adenosine. AMP + H2O <=> Adenosine + Orthophosphate (R00183, EC 3.1.3.5). Catalysed by 5'-nucleotidase: Mvan_2196.
(4) Adenosine => Inosine. Adenosine + H2O <=> Inosine + Ammonia (R01560, EC 3.5.4.4). Catalysed by adenosine deaminase: Mvan_1592; purine-nucleoside/S-methyl-5'-thioadenosine phosphorylase / adenosine deaminase: Mvan_3519.
(5) Inosine <=> Hypoxanthine. Inosine + Orthophosphate <=> Hypoxanthine + alpha-D-Ribose 1-phosphate (R01863, EC 2.4.2.1). Catalysed by purine-nucleoside phosphorylase: Mvan_1610; purine-nucleoside/S-methyl-5'-thioadenosine phosphorylase / adenosine deaminase: Mvan_3519.
(6) Hypoxanthine => Xanthine. Hypoxanthine + NAD+ + H2O <=> Xanthine + NADH + H+ (R01768, EC 1.17.1.4). Catalysed by xanthine dehydrogenase YagR molybdenum-binding subunit: Mvan_2075; xanthine dehydrogenase YagS FAD-binding subunit: Mvan_2077; xanthine dehydrogenase YagT iron-sulfur-binding subunit: Mvan_2076.
(7) Xanthine => Urate. Reaction R02103 (Mvan_2075, Mvan_2077, Mvan_2076), as in step 1 of module M00546.

## Guanine ribonucleotide biosynthesis, IMP => GDP,GTP (module M00050, complete in this genome)
(1) IMP => Xanthosine 5'-phosphate. IMP + NAD+ + H2O <=> Xanthosine 5'-phosphate + NADH + H+ (R01130, EC 1.1.1.205). Catalysed by IMP dehydrogenase: Mvan_1511, Mvan_1512.
(2) Xanthosine 5'-phosphate => GMP. ATP + Xanthosine 5'-phosphate + Ammonia <=> AMP + Diphosphate + GMP (R01230, EC 6.3.5.2). Catalysed by GMP synthase (glutamine-hydrolysing): Mvan_1516, Mvan_2980. Alternatively: ATP + Xanthosine 5'-phosphate + L-Glutamine + H2O <=> AMP + Diphosphate + GMP + L-Glutamate (R01231, EC 6.3.5.2). Catalysed by GMP synthase (glutamine-hydrolysing): Mvan_1516, Mvan_2980.
(3) GMP <=> GDP. ATP + GMP <=> ADP + GDP (R00332, EC 2.7.4.8). Catalysed by guanylate kinase: Mvan_2667.
(4) GDP <=> GTP. ATP + GDP <=> ADP + GTP (R00330, EC 2.7.4.6). Catalysed by nucleoside-diphosphate kinase: Mvan_3948.

## Adenine ribonucleotide biosynthesis, IMP => ADP,ATP (module M00049, complete in this genome)
(1) IMP => N6-(1,2-Dicarboxyethyl)-AMP. GTP + IMP + L-Aspartate <=> GDP + Orthophosphate + N6-(1,2-Dicarboxyethyl)-AMP (R01135, EC 6.3.4.4). Catalysed by adenylosuccinate synthase: Mvan_0677.
(2) N6-(1,2-Dicarboxyethyl)-AMP => AMP. N6-(1,2-Dicarboxyethyl)-AMP <=> Fumarate + AMP (R01083, EC 4.3.2.2). Catalysed by adenylosuccinate lyase: Mvan_5145.
(3) AMP <=> ADP. ATP + AMP <=> 2 ADP (R00127, EC 2.7.4.3). Catalysed by adenylate kinase: Mvan_1348.
(4) ADP <=> ATP. ATP + NDP <=> ADP + Nucleoside triphosphate (R00331, EC 2.7.4.6). Catalysed by nucleoside-diphosphate kinase: Mvan_3948.

## Deoxyribonucleotide biosynthesis, ADP/GDP/CDP/UDP => dATP/dGTP/dCTP/dUTP (module M00053, complete in this genome)
(1) ADP => dADP. dADP + Thioredoxin disulfide + H2O <=> Thioredoxin + ADP (R02017, EC 1.17.4.1). Catalysed by ribonucleoside-diphosphate reductase alpha chain: Mvan_1398, Mvan_2042; ribonucleoside-diphosphate reductase beta chain: Mvan_2060, Mvan_3466.
(2) dADP <=> dATP. ATP + dADP <=> ADP + dATP (R01137, EC 2.7.4.6). Catalysed by nucleoside-diphosphate kinase: Mvan_3948.
(3) New starting compound: GDP => dGDP. dGDP + Thioredoxin disulfide + H2O <=> GDP + Thioredoxin (R02019, EC 1.17.4.1). Catalysed by ribonucleoside-diphosphate reductase alpha chain: Mvan_1398, Mvan_2042; ribonucleoside-diphosphate reductase beta chain: Mvan_2060, Mvan_3466.
(4) dGDP <=> dGTP. ATP + dGDP <=> ADP + dGTP (R01857, EC 2.7.4.6). Catalysed by nucleoside-diphosphate kinase: Mvan_3948.
(5) New starting compound: CDP => dCDP. dCDP + Thioredoxin disulfide + H2O <=> Thioredoxin + CDP (R02024, EC 1.17.4.1). Catalysed by ribonucleoside-diphosphate reductase alpha chain: Mvan_1398, Mvan_2042; ribonucleoside-diphosphate reductase beta chain: Mvan_2060, Mvan_3466.
(6) dCDP => dCTP. ATP + dCDP <=> ADP + dCTP (R02326, EC 2.7.4.6). Catalysed by nucleoside-diphosphate kinase: Mvan_3948.
(7) New starting compound: UDP => dUDP. dUDP + Thioredoxin disulfide + H2O <=> Thioredoxin + UDP (R02018, EC 1.17.4.1). Catalysed by ribonucleoside-diphosphate reductase alpha chain: Mvan_1398, Mvan_2042; ribonucleoside-diphosphate reductase beta chain: Mvan_2060, Mvan_3466.
(8) dUDP => dUTP. ATP + dUDP <=> ADP + dUTP (R02331, EC 2.7.4.6). Catalysed by nucleoside-diphosphate kinase: Mvan_3948.

## Guanine ribonucleotide degradation, GMP => Urate (module M00959, complete in this genome)
(1) GMP => Guanosine. GMP + H2O <=> Guanosine + Orthophosphate (R01227, EC 3.1.3.5). Catalysed by 5'-nucleotidase: Mvan_2196.
(2) Guanosine <=> Guanine. Guanosine + Orthophosphate <=> Guanine + alpha-D-Ribose 1-phosphate (R02147, EC 2.4.2.1). Catalysed by purine-nucleoside phosphorylase: Mvan_1610; purine-nucleoside/S-methyl-5'-thioadenosine phosphorylase / adenosine deaminase: Mvan_3519.
(3) Guanine => Xanthine. Guanine + H2O <=> Xanthine + Ammonia (R01676, EC 3.5.4.3). Catalysed by guanine deaminase: Mvan_5279.
(4) Xanthine => Urate. Reaction R02103 (Mvan_2075, Mvan_2077, Mvan_2076), as in step 1 of module M00546.

## Further reactions
- D-Ribose 5-phosphate => 5-Phospho-alpha-D-ribose 1-diphosphate. ATP + D-Ribose 5-phosphate <=> AMP + 5-Phospho-alpha-D-ribose 1-diphosphate (R01049, EC 2.7.6.1). Catalysed by ribose-phosphate pyrophosphokinase: Mvan_4783.
- 1-(5'-Phosphoribosyl)-5-amino-4-imidazolecarboxamide <=> 5-Amino-4-imidazolecarboxyamide. 1-(5'-Phosphoribosyl)-5-amino-4-imidazolecarboxamide + Diphosphate <=> 5-Amino-4-imidazolecarboxyamide + 5-Phospho-alpha-D-ribose 1-diphosphate (R04378, EC 2.4.2.7). Catalysed by adenine phosphoribosyltransferase: Mvan_2586.
- Hypoxanthine => IMP. IMP + Diphosphate <=> Hypoxanthine + 5-Phospho-alpha-D-ribose 1-diphosphate (R01132, EC 2.4.2.8). Catalysed by hypoxanthine phosphoribosyltransferase: Mvan_5377.
- Adenine <=> Deoxyadenosine. Deoxyadenosine + Orthophosphate <=> Adenine + 2-Deoxy-D-ribose 1-phosphate (R02557, EC 2.4.2.1). Catalysed by purine-nucleoside phosphorylase: Mvan_1610.
- dAMP <=> dADP. ATP + dAMP <=> ADP + dADP (R01547, EC 2.7.4.3). Catalysed by adenylate kinase: Mvan_1348.
- dAMP <=> Deoxyadenosine. dAMP + H2O <=> Deoxyadenosine + Orthophosphate (R02088, EC 3.1.3.5). Catalysed by 5'-nucleotidase: Mvan_2196.
- Deoxyadenosine => Deoxyinosine. Deoxyadenosine + H2O <=> Deoxyinosine + Ammonia (R02556, EC 3.5.4.4). Catalysed by adenosine deaminase: Mvan_1592.
- Deoxyinosine <=> Hypoxanthine. Deoxyinosine + Orthophosphate <=> Hypoxanthine + 2-Deoxy-D-ribose 1-phosphate (R02748, EC 2.4.2.1). Catalysed by purine-nucleoside phosphorylase: Mvan_1610.
- AMP <=> Adenine. AMP + Diphosphate <=> Adenine + 5-Phospho-alpha-D-ribose 1-diphosphate (R00190, EC 2.4.2.7). Catalysed by adenine phosphoribosyltransferase: Mvan_2586.
- Inosine => Hypoxanthine. Inosine + H2O <=> Hypoxanthine + D-Ribose (R01770, EC 3.2.2.1). Catalysed by purine nucleosidase: Mvan_1526.
- Adenosine <=> AMP. ATP + Adenosine <=> ADP + AMP (R00185, EC 2.7.1.20). Catalysed by adenosine kinase: Mvan_3566.
- Adenosine => Adenine. Adenosine + H2O <=> Adenine + D-Ribose (R01245, EC 3.2.2.1). Catalysed by purine nucleosidase: Mvan_1526.
- Adenosine <=> Adenine. Adenosine + Orthophosphate <=> Adenine + alpha-D-Ribose 1-phosphate (R01561, EC 2.4.2.1). Catalysed by purine-nucleoside phosphorylase: Mvan_1610; purine-nucleoside/S-methyl-5'-thioadenosine phosphorylase / adenosine deaminase: Mvan_3519.
- Xanthine => Xanthosine 5'-phosphate. Xanthosine 5'-phosphate + Diphosphate <=> Xanthine + 5-Phospho-alpha-D-ribose 1-diphosphate (R02142, EC 2.4.2.8). Catalysed by hypoxanthine phosphoribosyltransferase: Mvan_5377.
- Xanthosine 5'-phosphate => Xanthosine. Xanthosine 5'-phosphate + H2O <=> Xanthosine + Orthophosphate (R02719, EC 3.1.3.5). Catalysed by 5'-nucleotidase: Mvan_2196.
- Xanthosine => Xanthine. Xanthosine + H2O <=> Xanthine + D-Ribose (R02143, EC 3.2.2.1). Catalysed by purine nucleosidase: Mvan_1526.
- Xanthosine <=> Xanthine. Xanthosine + Orthophosphate <=> Xanthine + alpha-D-Ribose 1-phosphate (R02297, EC 2.4.2.1). Catalysed by purine-nucleoside phosphorylase: Mvan_1610.
- (S)-Allantoin <=> (R)(-)-Allantoin (R03925, EC 5.1.99.3). Catalysed by allantoin racemase: Mvan_0933.
- Urea => HCO3- + Ammonia. Urea + 2 H2O <=> HCO3- + 2 Ammonia (R13420, EC 3.5.1.5). Catalysed by urease subunit alpha: Mvan_3082; urease subunit beta: Mvan_3083; urease subunit gamma: Mvan_3084.
- Carbamoyl phosphate => HCO3- + Ammonia. ATP + Ammonia + HCO3- <=> ADP + Carbamoyl phosphate + H2O (R00150, EC 2.7.2.2). Catalysed by carbamate kinase: Mvan_1389.
- ADP => P1,P4-Bis(5'-adenosyl)tetraphosphate. ADP + ATP <=> Orthophosphate + P1,P4-Bis(5'-adenosyl)tetraphosphate (R00126, EC 2.7.7.53). Catalysed by ATP adenylyltransferase: Mvan_2559.
- ATP => AMP. ATP + H2O <=> AMP + Diphosphate (R00087, EC 3.6.1.9). Catalysed by nucleoside triphosphate diphosphatase: Mvan_4776.
- ATP => 3',5'-Cyclic AMP. ATP <=> 3',5'-Cyclic AMP + Diphosphate (R00089, EC 4.6.1.1). Catalysed by adenylate cyclase: Mvan_2839, Mvan_4265, Mvan_4452, Mvan_4613, Mvan_5395.
- GMP => IMP. IMP + Ammonia + NADP+ <=> GMP + NADPH + H+ (R01134, EC 1.7.1.7). Catalysed by GMP reductase: Mvan_3090.
- Guanosine => Guanine. Guanosine + H2O <=> Guanine + D-Ribose (R01677, EC 3.2.2.1). Catalysed by purine nucleosidase: Mvan_1526.
- Guanine => GMP. GMP + Diphosphate <=> Guanine + 5-Phospho-alpha-D-ribose 1-diphosphate (R01229, EC 2.4.2.8). Catalysed by hypoxanthine phosphoribosyltransferase: Mvan_5377.
- dGTP => dGMP. dGTP + H2O <=> dGMP + Diphosphate (R01855, EC 3.6.1.-). Catalysed by XTP/dITP diphosphohydrolase: Mvan_4286.
- dGMP <=> Deoxyguanosine. dGMP + H2O <=> Deoxyguanosine + Orthophosphate (R01968, EC 3.1.3.5). Catalysed by 5'-nucleotidase: Mvan_2196.
- dGMP <=> dGDP. ATP + dGMP <=> ADP + dGDP (R02090, EC 2.7.4.8). Catalysed by guanylate kinase: Mvan_2667.
- N6-Succino-2-amino-2'-deoxyadenylate => dZMP. N6-Succino-2-amino-2'-deoxyadenylate <=> dZMP + Fumarate (R12851, EC 4.3.2.2). Catalysed by adenylosuccinate lyase: Mvan_5145.
- dZMP => dZDP. dZMP + ATP <=> dZDP + ADP (R12852, EC 2.7.4.8). Catalysed by guanylate kinase: Mvan_2667.
- dZDP => dZTP. dZDP + ATP <=> dZTP + ADP (R12853, EC 2.7.4.6). Catalysed by nucleoside-diphosphate kinase: Mvan_3948.
- Deoxyguanosine <=> Guanine. Deoxyguanosine + Orthophosphate <=> Guanine + 2-Deoxy-D-ribose 1-phosphate (R01969, EC 2.4.2.1). Catalysed by purine-nucleoside phosphorylase: Mvan_1610.
- dGTP => Deoxyguanosine. dGTP + H2O <=> Deoxyguanosine + Triphosphate (R01856, EC 3.1.5.1). Catalysed by dGTPase: Mvan_3815.
- GTP => GMP. GTP + H2O <=> GMP + Diphosphate (R00426, EC 3.6.1.9). Catalysed by nucleoside triphosphate diphosphatase: Mvan_4776.
- GTP => Guanosine 3'-diphosphate 5'-triphosphate. ATP + GTP <=> AMP + Guanosine 3'-diphosphate 5'-triphosphate (R00429, EC 2.7.6.5). Catalysed by GTP diphosphokinase / guanosine-3',5'-bis(diphosphate) 3'-diphosphatase: Mvan_2587.
- Guanosine 3'-diphosphate 5'-triphosphate <=> Guanosine 3',5'-bis(diphosphate). Guanosine 3'-diphosphate 5'-triphosphate + H2O <=> Guanosine 3',5'-bis(diphosphate) + Orthophosphate (R03409, EC 3.6.1.11, 3.6.1.40). Catalysed by exopolyphosphatase / guanosine-5'-triphosphate,3'-diphosphate pyrophosphatase: Mvan_0833, Mvan_4768.
- Guanosine 3',5'-bis(diphosphate) <=> GDP. Guanosine 3',5'-bis(diphosphate) + H2O <=> GDP + Diphosphate (R00336, EC 3.1.7.2). Catalysed by GTP diphosphokinase / guanosine-3',5'-bis(diphosphate) 3'-diphosphatase: Mvan_2587.
- GTP => 3',5'-Cyclic GMP. GTP <=> 3',5'-Cyclic GMP + Diphosphate (R00434, EC 4.6.1.1). Catalysed by adenylate cyclase: Mvan_2839, Mvan_4265, Mvan_4452, Mvan_4613, Mvan_5395.
- IDP <=> ITP. ATP + IDP <=> ADP + ITP (R00722, EC 2.7.4.6). Catalysed by nucleoside-diphosphate kinase: Mvan_3948.
- ITP => IMP. ITP + H2O <=> IMP + Diphosphate (R00720, EC 3.6.1.66). Catalysed by XTP/dITP diphosphohydrolase: Mvan_4286; nucleoside triphosphate diphosphatase: Mvan_4776.
- alpha-D-Ribose 1-phosphate <=> D-Ribose 5-phosphate (R01057, EC 5.4.2.2). Catalysed by phosphoglucomutase: Mvan_1950.
- XTP => Xanthosine 5'-phosphate. XTP + H2O <=> Xanthosine 5'-phosphate + Diphosphate (R02720, EC 3.6.1.66). Catalysed by XTP/dITP diphosphohydrolase: Mvan_4286.
- dIDP <=> dITP. ATP + dIDP <=> ADP + dITP (R03530, EC 2.7.4.6). Catalysed by nucleoside-diphosphate kinase: Mvan_3948.
- dITP => 2'-Deoxyinosine 5'-phosphate. dITP + H2O <=> 2'-Deoxyinosine 5'-phosphate + Diphosphate (R03531, EC 3.6.1.66). Catalysed by XTP/dITP diphosphohydrolase: Mvan_4286.
- Sulfate => Adenylyl sulfate. ATP + Sulfate <=> Diphosphate + Adenylyl sulfate (R00529, EC 2.7.7.4). Catalysed by bifunctional enzyme CysN/CysC: Mvan_4422; sulfate adenylyltransferase subunit 2: Mvan_4423.
- Adenylyl sulfate => 3'-Phosphoadenylyl sulfate. ATP + Adenylyl sulfate <=> ADP + 3'-Phosphoadenylyl sulfate (R00509, EC 2.7.1.25). Catalysed by bifunctional enzyme CysN/CysC: Mvan_4422.
- Adenylyl sulfate => P1,P4-Bis(5'-adenosyl)tetraphosphate. Adenylyl sulfate + ATP <=> Sulfate + P1,P4-Bis(5'-adenosyl)tetraphosphate (R01618, EC 2.7.7.53). Catalysed by ATP adenylyltransferase: Mvan_2559.

## Modules complete in this genome
- De novo purine biosynthesis, PRPP + glutamine => IMP (M00048)
- Adenine ribonucleotide biosynthesis, IMP => ADP,ATP (M00049)
- Guanine ribonucleotide biosynthesis, IMP => GDP,GTP (M00050)
- Deoxyribonucleotide biosynthesis, ADP/GDP/CDP/UDP => dATP/dGTP/dCTP/dUTP (M00053)
- PRPP biosynthesis, ribose-5P => PRPP (M00005)
- Purine degradation, xanthine => urea (M00546)
- Guanine ribonucleotide degradation, GMP => Urate (M00959)
- Adenine ribonucleotide degradation, AMP => Urate (M00958)
